A KEGG organism pathway
Organism: Nannochloropsis gaditana (Eukaryotes > Protists > Stramenopiles > Eustigmatophytes)
Genes are placed on KEGG's reference pathway by orthology. The organism may not use every step.

Reaction sequence 1 (genes listed for only part of it)
Step 1: IMP => N6-(1,2-Dicarboxyethyl)-AMP. Reaction R01135. No gene is listed for this step.
Step 2: N6-(1,2-Dicarboxyethyl)-AMP => AMP. Reaction R01083. No gene is listed for this step.
Step 3: AMP <=> ADP. ATP + AMP <=> 2 ADP (R00127, EC 2.7.4.3). Catalysed by adenylate kinase: AK (NGA_0689700); adenylate kinase: TAF9 (NGA_0625500). Alternatively: Nucleoside triphosphate + AMP <=> NDP + ADP (R00333, EC 2.7.4.10). Catalysed by nucleoside-triphosphate--adenylate kinase: NGA_2059800.
Step 4: ADP <=> ATP. ATP + NDP <=> ADP + Nucleoside triphosphate (R00331, EC 2.7.4.6). Catalysed by nucleoside-diphosphate kinase: NDK (NGA_0210000).

Reaction sequence 2 (genes listed for only part of it)
Step 1: IMP => Xanthosine 5'-phosphate. Reaction R01130. No gene is listed for this step.
Step 2: Xanthosine 5'-phosphate => GMP. Reaction R01230 or R01231. No gene is listed for this step.
Step 3: GMP <=> GDP. ATP + GMP <=> ADP + GDP (R00332, EC 2.7.4.8). Catalysed by guanylate kinase: GMK (NGA_2085800), NGA_0568910, GMK (NGA_0210901).
Step 4: GDP <=> GTP. ATP + GDP <=> ADP + GTP (R00330, EC 2.7.4.6). Catalysed by nucleoside-diphosphate kinase: NDK.

Further reactions
- 1-(5'-Phosphoribosyl)-5-amino-4-imidazolecarboxamide => 1-(5'-Phosphoribosyl)-5-formamido-4-imidazolecarboxamide. 10-Formyltetrahydrofolate + 1-(5'-Phosphoribosyl)-5-amino-4-imidazolecarboxamide <=> Tetrahydrofolate + 1-(5'-Phosphoribosyl)-5-formamido-4-imidazolecarboxamide (R04560, EC 2.1.2.3). Catalysed by phosphoribosylaminoimidazolecarboxamide formyltransferase / IMP cyclohydrolase: PURH (NGA_0075200).
- 1-(5'-Phosphoribosyl)-5-formamido-4-imidazolecarboxamide <=> IMP. IMP + H2O <=> 1-(5'-Phosphoribosyl)-5-formamido-4-imidazolecarboxamide (R01127, EC 3.5.4.10). Catalysed by phosphoribosylaminoimidazolecarboxamide formyltransferase / IMP cyclohydrolase: PURH.
- Allantoate <=> Urea. Allantoate + H2O <=> (S)-Ureidoglycolate + Urea (R02422, EC 3.5.3.4). Catalysed by allantoicase: ALLC (NGA_2125400).
- Guanine => Xanthine. Guanine + H2O <=> Xanthine + Ammonia (R01676, EC 3.5.4.3). Catalysed by guanine deaminase: GUAD (NGA_0097420), GUAD (NGA_0097410).
- D-Ribose 5-phosphate => 5-Phospho-alpha-D-ribose 1-diphosphate. ATP + D-Ribose 5-phosphate <=> AMP + 5-Phospho-alpha-D-ribose 1-diphosphate (R01049, EC 2.7.6.1). Catalysed by ribose-phosphate pyrophosphokinase: NGA_0239100.
- 1-(5'-Phosphoribosyl)-5-amino-4-imidazolecarboxamide <=> 5-Amino-4-imidazolecarboxyamide. 1-(5'-Phosphoribosyl)-5-amino-4-imidazolecarboxamide + Diphosphate <=> 5-Amino-4-imidazolecarboxyamide + 5-Phospho-alpha-D-ribose 1-diphosphate (R04378, EC 2.4.2.7). Catalysed by adenine phosphoribosyltransferase: APT (NGA_0049002).
- dAMP <=> dADP. ATP + dAMP <=> ADP + dADP (R01547, EC 2.7.4.3). Catalysed by adenylate kinase: AK; adenylate kinase: TAF9.
- dADP <=> dATP. ATP + dADP <=> ADP + dATP (R01137, EC 2.7.4.6). Catalysed by nucleoside-diphosphate kinase: NDK.
- AMP <=> Adenine. AMP + Diphosphate <=> Adenine + 5-Phospho-alpha-D-ribose 1-diphosphate (R00190, EC 2.4.2.7). Catalysed by adenine phosphoribosyltransferase: APT.
- Adenosine <=> AMP. ATP + Adenosine <=> ADP + AMP (R00185, EC 2.7.1.20). Catalysed by adenosine kinase: ADK (NGA_0367210).
- dGDP <=> dGTP. ATP + dGDP <=> ADP + dGTP (R01857, EC 2.7.4.6). Catalysed by nucleoside-diphosphate kinase: NDK.
- dGMP <=> dGDP. ATP + dGMP <=> ADP + dGDP (R02090, EC 2.7.4.8). Catalysed by guanylate kinase: GMK, NGA_0568910.
- dZMP => dZDP. dZMP + ATP <=> dZDP + ADP (R12852, EC 2.7.4.8). Catalysed by guanylate kinase: GMK, NGA_0568910.
- dZDP => dZTP. dZDP + ATP <=> dZTP + ADP (R12853, EC 2.7.4.6). Catalysed by nucleoside-diphosphate kinase: NDK.
- P1,P3-Bis(5'-adenosyl) triphosphate => ADP. P1,P3-Bis(5'-adenosyl) triphosphate + H2O <=> ADP + AMP (R00187, EC 3.6.1.29). Catalysed by bis(5'-adenosyl)-triphosphatase: FHIT (NGA_0688800).
- IDP <=> ITP. ATP + IDP <=> ADP + ITP (R00722, EC 2.7.4.6). Catalysed by nucleoside-diphosphate kinase: NDK.
- alpha-D-Ribose 1-phosphate <=> D-Ribose 5-phosphate (R01057, EC 5.4.2.2). Catalysed by phosphoglucomutase: PGM (NGA_0494201).
- dIDP <=> dITP. ATP + dIDP <=> ADP + dITP (R03530, EC 2.7.4.6). Catalysed by nucleoside-diphosphate kinase: NDK.
- Sulfate => Adenylyl sulfate. ATP + Sulfate <=> Diphosphate + Adenylyl sulfate (R00529, EC 2.7.7.4). Catalysed by sulfate adenylyltransferase: MET3 (NGA_0133300).

Name of this pathway: Purine metabolism - Nannochloropsis gaditana
KEGG pathway ngd00230
Class: Metabolism > Nucleotide metabolism

Modules complete in this genome
- PRPP biosynthesis, ribose-5P => PRPP (M00005)
